Protein biosynthesis > aminoacyl-tRNA synthetase activities > phenylalanine-tRNA ligase heterodimer > subunit beta
Gossypium hirsutum, MapMan bin assignment (PLAZA 5.0)

Identifier: 17.2.16.2
Parent bin: Protein biosynthesis > aminoacyl-tRNA synthetase activities > phenylalanine-tRNA ligase heterodimer

Genes assigned to this bin (2):
- Gohir.A12G270300
- Gohir.D12G270700
